A KEGG organism pathway
Organism: Candidatus Paraluminiphilus aquimaris (Prokaryotes > Bacteria > other Gammaproteobacteria > Paraluminiphilus)
The steps and any description are KEGG's general ones. This genome's genes are matched to them by orthology.

## Reaction sequence 1
(1) L-Glutamate => L-Glutamyl 5-phosphate. ATP + L-Glutamate <=> ADP + L-Glutamyl 5-phosphate (R00239, EC 2.7.2.11). Catalysed by glutamate 5-kinase: E0F26_04990.
(2) L-Glutamyl 5-phosphate => L-Glutamate 5-semialdehyde. L-Glutamate 5-semialdehyde + Orthophosphate + NADP+ <=> L-Glutamyl 5-phosphate + NADPH + H+ (R03313, EC 1.2.1.41). Catalysed by glutamate-5-semialdehyde dehydrogenase: E0F26_00690.
(3) L-Glutamate 5-semialdehyde <=> (S)-1-Pyrroline-5-carboxylate. L-Glutamate 5-semialdehyde <=> (S)-1-Pyrroline-5-carboxylate + H2O (R03314). Non-enzymatic.
(4) (S)-1-Pyrroline-5-carboxylate <=> L-Proline. L-Proline + NADP+ <=> (S)-1-Pyrroline-5-carboxylate + NADPH + H+ (R01251, EC 1.5.1.2). Catalysed by pyrroline-5-carboxylate reductase: E0F26_02380.

## Reaction sequence 2
(1) L-Proline => (S)-1-Pyrroline-5-carboxylate. L-Proline + Quinone <=> (S)-1-Pyrroline-5-carboxylate + Hydroquinone (R01253, EC 1.5.5.2). Catalysed by RHH-type transcriptional regulator, proline utilization regulon repressor / proline dehydrogenase / delta 1-pyrroline-5-carboxylate dehydrogenase: putA (E0F26_03795).
(2) (S)-1-Pyrroline-5-carboxylate <=> L-Glutamate 5-semialdehyde. L-Glutamate 5-semialdehyde <=> (S)-1-Pyrroline-5-carboxylate + H2O (R03314). Non-enzymatic.
(3) L-Glutamate 5-semialdehyde => L-Glutamate. L-Glutamate 5-semialdehyde + NADP+ + H2O <=> L-Glutamate + NADPH + H+ (R13148, EC 1.2.1.88). Catalysed by RHH-type transcriptional regulator, proline utilization regulon repressor / proline dehydrogenase / delta 1-pyrroline-5-carboxylate dehydrogenase: putA.

## Further reactions
- N4-Acetylaminobutanal => 4-Acetamidobutanoate. N4-Acetylaminobutanal + NAD+ + H2O <=> 4-Acetamidobutanoate + NADH + H+ (R05050, EC 1.2.1.3). Catalysed by aldehyde dehydrogenase (NAD+): E0F26_10305.
- gamma-L-Glutamylputrescine => gamma-Glutamyl-gamma-aminobutyraldehyde. gamma-L-Glutamylputrescine + H2O + Oxygen <=> gamma-Glutamyl-gamma-aminobutyraldehyde + Ammonia + Hydrogen peroxide (R07415, EC 1.4.3.-). Catalysed by gamma-glutamylputrescine oxidase: E0F26_03720.
- (S)-1-Pyrroline-5-carboxylate <=> L-Proline. L-Proline + NAD+ <=> (S)-1-Pyrroline-5-carboxylate + NADH + H+ (R01248, EC 1.5.1.2). Catalysed by pyrroline-5-carboxylate reductase: E0F26_02380.
- 4-Guanidinobutanamide => 4-Guanidinobutanoate. 4-Guanidinobutanamide + H2O <=> 4-Guanidinobutanoate + Ammonia (R03180, EC 3.5.1.4). Catalysed by amidase: E0F26_01545, E0F26_05210, E0F26_12400.
- Agmatine => N-Carbamoylputrescine. Agmatine + H2O <=> N-Carbamoylputrescine + Ammonia (R01416, EC 3.5.3.12). Catalysed by agmatine deiminase: E0F26_00945.
- N-Carbamoylputrescine => Putrescine. N-Carbamoylputrescine + H2O <=> Putrescine + CO2 + Ammonia (R01152, EC 3.5.1.53). Catalysed by N-carbamoylputrescine amidase: E0F26_00940.
- 4-Aminobutyraldehyde => 4-Aminobutanoate. 4-Aminobutyraldehyde + NADP+ + H2O <=> 4-Aminobutanoate + NADPH + H+ (R01986, EC 1.2.1.3). Catalysed by aldehyde dehydrogenase (NAD+): E0F26_10305.
- 4-Aminobutyraldehyde => 4-Aminobutanoate. 4-Aminobutyraldehyde + NAD+ + H2O <=> 4-Aminobutanoate + NADH + H+ (R02549, EC 1.2.1.3). Catalysed by aldehyde dehydrogenase (NAD+): E0F26_10305.
- Putrescine => 4-Aminobutyraldehyde. Putrescine + Pyruvate <=> 4-Aminobutyraldehyde + L-Alanine (R08714, EC 2.6.1.113). Catalysed by putrescine---pyruvate transaminase: E0F26_02075.
- Spermidine => 4-Aminobutyraldehyde. Spermidine + Oxygen + H2O <=> 1,3-Diaminopropane + 4-Aminobutyraldehyde + Hydrogen peroxide (R01914, EC 1.5.99.6). Catalysed by spermidine dehydrogenase: E0F26_01080, E0F26_01100, E0F26_07190.
- Spermidine => 4-Aminobutyraldehyde. Spermidine + Acceptor + H2O <=> 1,3-Diaminopropane + 4-Aminobutyraldehyde + Reduced acceptor (R01915, EC 1.5.99.6). Catalysed by spermidine dehydrogenase: E0F26_01080, E0F26_01100, E0F26_07190.
- N-Methylhydantoin <=> N-Carbamoylsarcosine. ATP + N-Methylhydantoin + 2 H2O <=> ADP + Orthophosphate + N-Carbamoylsarcosine (R03187, EC 3.5.2.14). Catalysed by N-methylhydantoinase A: E0F26_01830; N-methylhydantoinase B: E0F26_01825.
- L-Glutamate 5-semialdehyde => L-Glutamate. L-Glutamate 5-semialdehyde + NAD+ + H2O <=> L-Glutamate + NADH + H+ (R00245, EC 1.2.1.88). Catalysed by RHH-type transcriptional regulator, proline utilization regulon repressor / proline dehydrogenase / delta 1-pyrroline-5-carboxylate dehydrogenase: putA.
- (S)-1-Pyrroline-5-carboxylate => L-Glutamate. (S)-1-Pyrroline-5-carboxylate + NAD+ + 2 H2O <=> L-Glutamate + NADH + H+ (R00707, EC 1.2.1.88). Catalysed by RHH-type transcriptional regulator, proline utilization regulon repressor / proline dehydrogenase / delta 1-pyrroline-5-carboxylate dehydrogenase: putA.
- L-1-Pyrroline-3-hydroxy-5-carboxylate => Hydroxyproline. Hydroxyproline + NAD+ <=> L-1-Pyrroline-3-hydroxy-5-carboxylate + NADH + H+ (R03291, EC 1.5.1.2). Catalysed by pyrroline-5-carboxylate reductase: E0F26_02380.
- L-1-Pyrroline-3-hydroxy-5-carboxylate => Hydroxyproline. Hydroxyproline + NADP+ <=> L-1-Pyrroline-3-hydroxy-5-carboxylate + NADPH + H+ (R03293, EC 1.5.1.2). Catalysed by pyrroline-5-carboxylate reductase: E0F26_02380.
- L-4-Hydroxyglutamate semialdehyde => L-erythro-4-Hydroxyglutamate. L-erythro-4-Hydroxyglutamate + NADH + H+ <=> L-4-Hydroxyglutamate semialdehyde + NAD+ + H2O (R05051, EC 1.2.1.88). Catalysed by RHH-type transcriptional regulator, proline utilization regulon repressor / proline dehydrogenase / delta 1-pyrroline-5-carboxylate dehydrogenase: putA.
- L-erythro-4-Hydroxyglutamate => (4R)-4-Hydroxy-2-oxoglutarate. D-Aspartate + (4R)-4-Hydroxy-2-oxoglutarate <=> Oxaloacetate + L-erythro-4-Hydroxyglutamate (R05053, EC 2.6.1.21). Catalysed by D-alanine transaminase: E0F26_07960.
- L-1-Pyrroline-3-hydroxy-5-carboxylate => L-erythro-4-Hydroxyglutamate. L-1-Pyrroline-3-hydroxy-5-carboxylate + NAD+ + 2 H2O <=> L-erythro-4-Hydroxyglutamate + NADH + H+ (R04444, EC 1.2.1.88). Catalysed by RHH-type transcriptional regulator, proline utilization regulon repressor / proline dehydrogenase / delta 1-pyrroline-5-carboxylate dehydrogenase: putA.
- L-1-Pyrroline-3-hydroxy-5-carboxylate => L-erythro-4-Hydroxyglutamate. L-1-Pyrroline-3-hydroxy-5-carboxylate + NADP+ + 2 H2O <=> L-erythro-4-Hydroxyglutamate + NADPH + H+ (R04445, EC 1.2.1.88). Catalysed by RHH-type transcriptional regulator, proline utilization regulon repressor / proline dehydrogenase / delta 1-pyrroline-5-carboxylate dehydrogenase: putA.
- D-Proline => 5-Aminopentanoate. 5-Aminopentanoate <=> D-Proline (R02825, EC 1.21.4.1). Catalysed by D-proline reductase (dithiol) PrdB: E0F26_01470.
- Peptide => L-Proline. Peptide + H2O <=> L-Proline + Peptide (R00135, EC 3.4.11.5). Catalysed by proline iminopeptidase: pip (E0F26_01625).
- trans-3-Hydroxy-L-proline => 1-Pyrroline-2-carboxylate. trans-3-Hydroxy-L-proline <=> 1-Pyrroline-2-carboxylate + H2O (R04374, EC 4.2.1.77). Catalysed by trans-L-3-hydroxyproline dehydratase: E0F26_12380.

Name of this pathway: Arginine and proline metabolism - Candidatus Paraluminiphilus aquimaris
KEGG pathway paqm00330
Class: Metabolism > Amino acid metabolism

## Modules complete in this genome
- Proline biosynthesis, glutamate => proline (M00015)
- Proline degradation, proline => glutamate (M00970)
